A pathway in Mus musculus.

How the pathway is wired:
- Aging stimulates Reactive oxygen species
- Reactive oxygen species stimulates Mapk10
- Mapk10 inhibits Star
- Mapk10 stimulates The number of follicles and Corpora lutea declines
- Mapk10 stimulates Bax
- Star binds Cyp11a1
- Cyp11a1 binds Hsd3b5
- Hsd3b5 stimulates Progesterone
- Hsd3b5 stimulates Estradiol-17beta
- Progesterone inhibits Ovarian functional degeneration
- Ovarian functional degeneration stimulates Apoptosis
- Ovarian functional degeneration stimulates Ovarian failure
- Apoptosis stimulates Ovarian failure
- Estradiol-17beta inhibits Ovarian functional degeneration
- The number of follicles and Corpora lutea declines stimulates Size of ovaries decline
- Size of ovaries decline stimulates Ovarian structural degeneration
- Ovarian structural degeneration stimulates Apoptosis
- Ovarian structural degeneration stimulates Ovarian failure
- Bax stimulates Cytochrome C
- Cytochrome C stimulates Casp3
- Casp3 stimulates Parp2
- Parp2 stimulates Apoptosis
- Prdx2 inhibits Reactive oxygen species
- Prdx2 inhibits Mapk10

Members (8): Cyp11a1, Hsd3b5, Mapk10, Casp3, Star, Prdx2, Bax, Parp2

Compounds: Cytochrome C (CHEBI:18070), Reactive oxygen species (CHEBI:26523), Estradiol-17beta (CHEBI:16469), Progesterone (DrugBank DB00396)

Pathway name: Peroxiredoxin 2 induced ovarian failure
Organism: Mus musculus. WikiPathways WP4873.
This pathway was inferred from Mus musculus pathway [WP4835_109250.gpml] with a 62.0% conversion rate.
Classified as: infertility; c-Jun N-terminal kinases MAPK signaling pathway; ovarian dysfunction

This pathway summarizes the influence of reactive oxygen species on ovarian aging, ovarian failure and therefore female infertility.

Notes on components:
- Cyp11a1: Mitochondrial
- Star: Mitichondrial
References:
- Park SJ et al. (2018) Peroxiredoxin 2 deficiency accelerates age-related ovarian failure through the reactive oxygen species-mediated JNK pathway in mice. Free Radic Biol Med. PMID 29778464